EMBL GEMs Streptococcus marimammalium DSM 18627: Nucleotide Salvage Pathway
Organism: Streptococcus marimammalium DSM 18627
78 reactions and 37 genes.
The model file names no subsystems; reactions are grouped by the subsystem or pathway that their identifiers have in BiGG, VMH, KEGG or MetaCyc, so a group may be only a fragment of its pathway.

1. Adenylate kinase (ADK1), EC 2.7.4.3
   AMP + ATP ⇌ 2 ADP  (cytosol)
   Genes: WP_018369838.1

2. ATP amine hydrolysis (spontaneous) (ATPHs), EC 3.5.4.18
   ATP + H+ + H2O → ITP + Ammonium  (cytosol)
   Genes: none (spontaneous)

3. Nucleoside-triphosphatase (ITP) (NTP10), EC 3.6.1.5
   H2O + ITP → H+ + IDP + Phosphate  (cytosol)
   Genes: WP_018370321.1

4. Nucleoside triphosphate pyrophosphorylase (itp) (NTPP9), EC 3.6.1.8
   H2O + ITP → H+ + IMP + Diphosphate  (cytosol)
   Genes: WP_018369920.1

5. 5'-nucleotidase (IMP) (NTD11), EC 3.1.3.5
   H2O + IMP → Inosine + Phosphate  (cytosol)
   Genes: WP_018370634.1

6. Purine-nucleoside phosphorylase (Inosine) (PUNP5), EC 2.4.2.15
   Inosine + Phosphate ⇌ Hypoxanthine + Alpha-D-Ribose 1-phosphate  (cytosol)
   Genes: WP_018369788.1 or WP_018369789.1

7. Hypoxanthine phosphoribosyltransferase (Hypoxanthine) (HXPRT), EC 2.4.2.8
   Hypoxanthine + 5-Phospho-alpha-D-ribose 1-diphosphate → IMP + Diphosphate  (cytosol)
   Genes: WP_018370428.1

8. Purine-nucleoside phosphorylase (Deoxyinosine) (PUNP6), EC 2.4.2.4
   Deoxyinosine + Phosphate ⇌ 2-Deoxy-D-ribose 1-phosphate + Hypoxanthine  (cytosol)
   Genes: WP_018369788.1 or WP_018369789.1

9. Deoxyuridine phosphorylase (DURIPP), EC 2.4.2.4
   Deoxyuridine + Phosphate ⇌ 2-Deoxy-D-ribose 1-phosphate + Uracil  (cytosol)
   Genes: WP_018369598.1 or WP_018369788.1 or WP_018369789.1

10. Purine-nucleoside phosphorylase (Deoxyadenosine) (PUNP2), EC 2.4.2.1
   Deoxyadenosine + Phosphate ⇌ 2-Deoxy-D-ribose 1-phosphate + Adenine  (cytosol)
   Genes: WP_018369788.1 or WP_018369789.1

11. Purine-nucleoside phosphorylase (Deoxyguanosine) (PUNP4), EC 2.4.2.4
   Deoxyguanosine + Phosphate ⇌ 2-Deoxy-D-ribose 1-phosphate + Guanine  (cytosol)
   Genes: WP_018369788.1 or WP_018369789.1

12. Thymidine phosphorylase (TMDPP), EC 2.4.2.4
   Phosphate + Thymidine ⇌ 2-Deoxy-D-ribose 1-phosphate + Thymine  (cytosol)
   Genes: WP_018369598.1

13. Guanine phosphoribosyltransferase (GUAPRT), EC 2.4.2.8
   Guanine + 5-Phospho-alpha-D-ribose 1-diphosphate → GMP + Diphosphate  (cytosol)
   Genes: WP_018369720.1 or WP_018370316.1 or WP_018370428.1

14. Guanylate kinase (GMP:ATP) (GK1), EC 2.7.4.8
   ATP + GMP ⇌ ADP + GDP  (cytosol)
   Genes: WP_018369799.1

15. 5'-nucleotidase (GMP) (NTD9), EC 3.1.3.5
   GMP + H2O → Guanosine + Phosphate  (cytosol)
   Genes: WP_018370634.1

16. Purine-nucleoside phosphorylase (Guanosine) (PUNP3), EC 2.4.2.15
   Guanosine + Phosphate ⇌ Guanine + Alpha-D-Ribose 1-phosphate  (cytosol)
   Genes: WP_018369788.1 or WP_018369789.1

17. Purine-nucleoside phosphorylase (Adenosine) (PUNP1), EC 2.4.2.1
   Adenosine + Phosphate ⇌ Adenine + Alpha-D-Ribose 1-phosphate  (cytosol)
   Genes: WP_018369788.1 or WP_018369789.1

18. Adenine phosphoribosyltransferase (ADPT), EC 2.4.2.8
   Adenine + 5-Phospho-alpha-D-ribose 1-diphosphate → AMP + Diphosphate  (cytosol)
   Genes: WP_018369720.1 or WP_018370316.1

19. Purine-nucleoside phosphorylase (Xanthosine) (PUNP7), EC 2.4.2.1
   Phosphate + Xanthosine ⇌ Alpha-D-Ribose 1-phosphate + Xanthine  (cytosol)
   Genes: WP_018369788.1 or WP_018369789.1

20. Pyrimidine-nucleoside phosphorylase (uracil) (PYNP2r), EC 2.4.2.3
   Phosphate + Uridine ⇌ Alpha-D-Ribose 1-phosphate + Uracil  (cytosol)
   Genes: WP_018369598.1

21. Uracil phosphoribosyltransferase (UPPRT), EC 2.4.2.9
   5-Phospho-alpha-D-ribose 1-diphosphate + Uracil → Diphosphate + UMP  (cytosol)
   Genes: WP_018369424.1 or WP_018369748.1

22. 5'-nucleotidase (UMP) (NTD2), EC 3.1.3.5
   H2O + UMP → Phosphate + Uridine  (cytosol)
   Genes: WP_018369399.1 or WP_018370581.1 or WP_018370634.1

23. Uridine kinase  ATPUridine (URIK1), EC 2.7.1.48
   ATP + Uridine → ADP + H+ + UMP  (cytosol)
   Genes: WP_018370047.1

24. UMP kinase (UMPK), EC 2.7.4.4
   ATP + UMP ⇌ ADP + UDP  (cytosol)
   Genes: WP_018369529.1 or WP_018370664.1

25. Uridine kinase (GTP:Uridine) (URIK2), EC 2.7.1.48
   GTP + Uridine → GDP + H+ + UMP  (cytosol)
   Genes: WP_018370047.1

26. Xanthine phosphoribosyltransferase (XPPT), EC 2.4.2.8
   5-Phospho-alpha-D-ribose 1-diphosphate + Xanthine → Diphosphate + Xanthosine 5'-phosphate  (cytosol)

27. 5'-nucleotidase (XMP) (NTD10), EC 3.1.3.5
   H2O + Xanthosine 5'-phosphate → Phosphate + Xanthosine  (cytosol)
   Genes: WP_018370634.1

28. CMP nucleosidase (CMPN), EC 3.2.2.10
   CMP + H2O → Cytosine + Alpha-D-Ribose 5-phosphate  (cytosol)

29. Cytosine deaminase (CSND), EC 3.5.4.1
   Cytosine + H+ + H2O → Ammonium + Uracil  (cytosol)
   Genes: WP_018370366.1

30. Cytidylate kinase (CMP) (CYTK1), EC 2.7.4.25
   ATP + CMP ⇌ ADP + CDP  (cytosol)
   Genes: WP_018369529.1

31. Nucleoside-diphosphate kinase (ATP:CDP) (NDPK3), EC 2.7.4.6
   ATP + CDP ⇌ ADP + CTP  (cytosol)
   Genes: WP_018370026.1

32. Nucleoside-triphosphatase (CTP) (NTP5), EC 3.6.1.5
   CTP + H2O → CDP + H+ + Phosphate  (cytosol)
   Genes: WP_018370321.1

33. Ribonucleoside-diphosphate reductase (CDP) (RNDR3), EC 1.17.4.1
   CDP + Reduced thioredoxin → DCDP + H2O + Oxidized thioredoxin  (cytosol)
   Genes: WP_018369267.1 or (WP_018369626.1 and WP_018369628.1)

34. Cytidylate kinase (dCMP) (CYTK2), EC 2.7.4.25
   ATP + DCMP ⇌ ADP + DCDP  (cytosol)
   Genes: WP_018369529.1

35. Nucleoside-diphosphate kinase (ATP:dCDP) (NDPK7), EC 2.7.4.6
   ATP + DCDP ⇌ ADP + DCTP  (cytosol)
   Genes: WP_018370026.1

36. Nucleoside triphosphate pyrophosphorylase (dctp) (NTPP3), EC 3.6.1.65
   DCTP + H2O → DCMP + H+ + Diphosphate  (cytosol)
   Genes: WP_018369996.1

37. 5'-nucleotidase (dCMP) (NTD3), EC 3.1.3.89
   DCMP + H2O → Deoxycytidine + Phosphate  (cytosol)
   Genes: WP_018370634.1

38. Deoxycytidine deaminase (DCYTD), EC 3.5.4.5
   Deoxycytidine + H+ + H2O → Deoxyuridine + Ammonium  (cytosol)
   Genes: WP_018369600.1

39. Deoxyuridine kinase (ATP:Deoxyuridine) (DURIK1), EC 2.7.1.21
   ATP + Deoxyuridine → ADP + DUMP + H+  (cytosol)
   Genes: WP_018369671.1

40. 5'-nucleotidase (dUMP) (NTD1), EC 3.1.3.89
   DUMP + H2O → Deoxyuridine + Phosphate  (cytosol)
   Genes: WP_018369399.1 or WP_018370581.1 or WP_018370634.1

41. Thymidylate synthase (TMDS), EC 2.1.1.45
   DUMP + 5,10-Methylenetetrahydrofolate → 7,8-Dihydrofolate + DTMP  (cytosol)
   Genes: WP_018370645.1

42. DTMP kinase (DTMPK), EC 2.7.4.9
   ATP + DTMP ⇌ ADP + DTDP  (cytosol)
   Genes: WP_018369969.1

43. Nucleoside-diphosphate kinase (ATP:dTDP) (NDPK4), EC 2.7.4.6
   ATP + DTDP ⇌ ADP + DTTP  (cytosol)
   Genes: WP_018370026.1

44. 5'-nucleotidase (dTMP) (NTD5), EC 3.1.3.89
   DTMP + H2O → Phosphate + Thymidine  (cytosol)
   Genes: WP_018369399.1 or WP_018370581.1 or WP_018370634.1

45. Thymidine kinase (ATP:thymidine) (TMDK1), EC 2.7.1.21
   ATP + Thymidine → ADP + DTMP + H+  (cytosol)
   Genes: WP_018369671.1

46. Uridylate kinase (dUMP) (URIDK2r), EC 2.7.4.9
   ATP + DUMP ⇌ ADP + DUDP  (cytosol)
   Genes: WP_018369529.1 or WP_018369969.1 or WP_018370664.1

47. Nucleoside-diphosphate kinase (ATP:dUDP) (NDPK6), EC 2.7.4.6
   ATP + DUDP ⇌ ADP + DUTP  (cytosol)
   Genes: WP_018370026.1

48. DUTP diphosphatase (DUTPDP), EC 3.6.1.23
   DUTP + H2O → DUMP + H+ + Diphosphate  (cytosol)
   Genes: WP_018370213.1

49. Nucleoside triphosphate pyrophosphorylase (ctp) (NTPP4), EC 3.6.1.8
   CTP + H2O → CMP + H+ + Diphosphate  (cytosol)
   Genes: WP_018369996.1

50. Ribonucleoside triphosphate reductase  CTP (RNTR3), EC 1.17.4.2
   CTP + Reduced thioredoxin → DCTP + H2O + Oxidized thioredoxin  (cytosol)
   Genes: WP_018369656.1 or WP_018370497.1 or WP_018370551.1

51. Deoxyadenylate kinase (DADK), EC 2.7.4.3
   ATP + DAMP ⇌ ADP + DADP  (cytosol)
   Genes: WP_018369734.1 or WP_018369838.1

52. Nucleoside-diphosphate kinase (ATP:dADP) (NDPK8), EC 2.7.4.6
   ATP + DADP ⇌ ADP + DATP  (cytosol)
   Genes: WP_018370026.1

53. GTP amine hydrolysis (spontaneous) (GTPHs)
   GTP + H+ + H2O → Ammonium + XTP  (cytosol)
   Genes: none (spontaneous)

54. Nucleoside triphosphate pyrophosphorylase (xtp) (NTPP11), EC 3.6.1.66
   H2O + XTP → H+ + Diphosphate + Xanthosine 5'-phosphate  (cytosol)
   Genes: WP_018369920.1

55. Nucleoside-diphosphate kinase (ATP:GDP) (NDPK1), EC 2.7.4.6
   ATP + GDP ⇌ ADP + GTP  (cytosol)
   Genes: WP_018370026.1

56. Nucleoside-diphosphate kinase (ATP:UDP) (NDPK2), EC 2.7.4.6
   ATP + UDP ⇌ ADP + UTP  (cytosol)
   Genes: WP_018370026.1

57. Ribonucleoside triphosphate reductase  UTP (RNTR4), EC 1.17.4.2
   Reduced thioredoxin + UTP → DUTP + H2O + Oxidized thioredoxin  (cytosol)
   Genes: WP_018369656.1 or WP_018370497.1 or WP_018370551.1

58. Nicotinate-nucleotide adenylyltransferase (NNATr), EC 2.7.7.18
   ATP + H+ + Nicotinate D-ribonucleotide ⇌ Deamino-NAD+ + Diphosphate  (cytosol)
   Genes: WP_018370513.1

59. 5'-nucleotidase (CMP) (NTD4), EC 3.1.3.91
   CMP + H2O → Cytidine + Phosphate  (cytosol)
   Genes: WP_018370634.1

60. Cytidine deaminase (CYTD), EC 3.5.4.5
   Cytidine + H+ + H2O → Ammonium + Uridine  (cytosol)
   Genes: WP_018369600.1

61. ATP:cytidine 5'-phosphotransferase (CYTDK1), EC 2.7.1.48
   ATP + Cytidine → ADP + CMP + H+  (cytosol)
   Genes: WP_018370047.1

62. Cytidine kinase (GTP) (CYTDK2), EC 2.7.1.48
   Cytidine + GTP → CMP + GDP + H+  (cytosol)
   Genes: WP_018370047.1

63. 5'-nucleotidase (dAMP) (NTD6), EC 3.1.3.89
   DAMP + H2O → Deoxyadenosine + Phosphate  (cytosol)
   Genes: WP_018370634.1

64. Deoxyadenosine deaminase (DADA), EC 3.5.4.4
   Deoxyadenosine + H+ + H2O → Deoxyinosine + Ammonium  (cytosol)
   Genes: WP_018370014.1

65. 5'-nucleotidase (AMP) (NTD7), EC 3.1.3.5
   AMP + H2O → Adenosine + Phosphate  (cytosol)
   Genes: WP_018370634.1

66. Adenosine deaminase (ADA), EC 3.5.4.4
   Adenosine + H+ + H2O → Inosine + Ammonium  (cytosol)
   Genes: WP_018370014.1

67. Adenosine kinase (ADNK1), EC 2.7.1.74
   Adenosine + ATP → ADP + AMP + H+  (cytosol)
   Genes: WP_018370379.1

68. Nucleoside-triphosphatase (GTP) (NTP3), EC 3.6.5.6
   GTP + H2O → GDP + H+ + Phosphate  (cytosol)
   Genes: WP_018370321.1

69. Nucleoside triphosphate pyrophosphorylase (gtp) (NTPP2), EC 3.6.1.8
   GTP + H2O → GMP + H+ + Diphosphate  (cytosol)
   Genes: WP_018369545.1

70. Ribonucleoside-diphosphate reductase (ADP) (RNDR1), EC 1.17.4.1
   ADP + Reduced thioredoxin → DADP + H2O + Oxidized thioredoxin  (cytosol)
   Genes: WP_018369267.1

71. Ribonucleoside-diphosphate reductase (GDP) (RNDR2), EC 1.17.4.1
   GDP + Reduced thioredoxin → DGDP + H2O + Oxidized thioredoxin  (cytosol)
   Genes: WP_018369267.1 or (WP_018369626.1 and WP_018369628.1)

72. Deoxyguanylate kinase (dGMP:ATP) (DGK1), EC 2.7.4.8
   ATP + DGMP ⇌ ADP + DGDP  (cytosol)
   Genes: WP_018369799.1

73. Nucleoside-diphosphate kinase (ATP:dGDP) (NDPK5), EC 2.7.4.6
   ATP + DGDP ⇌ ADP + DGTP  (cytosol)
   Genes: WP_018370026.1

74. Nucleoside triphosphate pyrophosphorylase (dgtp) (NTPP1), EC 3.6.1.19
   DGTP + H2O → DGMP + H+ + Diphosphate  (cytosol)
   Genes: WP_018369545.1

75. 5'-nucleotidase (dGMP) (NTD8), EC 3.1.3.89
   DGMP + H2O → Deoxyguanosine + Phosphate  (cytosol)
   Genes: WP_018370634.1

76. Ribonucleoside-diphosphate reductase (UDP) (RNDR4), EC 1.17.4.1
   Reduced thioredoxin + UDP → DUDP + H2O + Oxidized thioredoxin  (cytosol)
   Genes: WP_018369267.1

77. Ribonucleoside triphosphate reductase  ATP (RNTR1), EC 1.17.4.2
   ATP + Reduced thioredoxin → DATP + H2O + Oxidized thioredoxin  (cytosol)
   Genes: WP_018369656.1 or WP_018370497.1 or WP_018370551.1

78. Ribonucleoside triphosphate reductase  GTP (RNTR2), EC 1.17.4.2
   GTP + Reduced thioredoxin → DGTP + H2O + Oxidized thioredoxin  (cytosol)
   Genes: WP_018369656.1 or WP_018370497.1 or WP_018370551.1

Genes: WP_018370014.1, WP_018369838.1, WP_018370379.1, WP_018369720.1, WP_018370316.1, WP_018370366.1, WP_018369600.1, WP_018370047.1, WP_018369529.1, WP_018369734.1, WP_018369799.1, WP_018369969.1, WP_018369671.1, WP_018369598.1, WP_018369788.1, WP_018369789.1, WP_018370213.1, WP_018370428.1, WP_018370026.1, WP_018370513.1, WP_018369399.1, WP_018370581.1, WP_018370634.1, WP_018370321.1, WP_018369545.1, WP_018369920.1, WP_018369996.1, WP_018369267.1, WP_018369626.1, WP_018369628.1, WP_018369656.1, WP_018370497.1, WP_018370551.1, WP_018370645.1, WP_018370664.1, WP_018369424.1, WP_018369748.1